EMBL GEMs Segniliparus rotundus DSM 44985: Fatty Acid Degradation
Organism: Segniliparus rotundus DSM 44985
3 reactions and 6 genes.
The model file names no subsystems; reactions are grouped by the subsystem or pathway that their identifiers have in BiGG, VMH, KEGG or MetaCyc, so a group may be only a fragment of its pathway.

reaction | equation | compartment | EC | gene rule | PMID
ACOAD1: Acyl-CoA dehydrogenase (butanoyl-CoA) | Crotonoyl-CoA + H+ + NADH -> Butanoyl-CoA + NAD+ | cytosol | 1.3.99.2 | WP_013139308.1 or WP_013139481.1 or WP_013139845.1 | -
ACOAD2: Acyl-CoA dehydrogenase (hexanoyl-CoA) | H+ + Trans-Hex-2-enoyl-CoA + NADH -> Hexanoyl-CoA (n-C6:0CoA) + NAD+ | cytosol | 1.3.1.44 | WP_013139845.1 | -
FACOAL140: Fatty acid  CoA ligase  tetradecanoate | ATP + CoA + Tetradecanoate (n-C14:0) -> AMP + Diphosphate + Tetradecanoyl-CoA (n-C14:0CoA) | cytosol | - | WP_013137412.1 or WP_049773381.1 or WP_083777849.1 | -

Genes: WP_013139308.1, WP_013139481.1, WP_013139845.1, WP_013137412.1, WP_049773381.1, WP_083777849.1